Cofactor biosyntheses

Organism: Oryza rufipogon
Source: Plant Reactome R-ORU-2867929

Inferred computationally, by protein orthology, from the curated rice pathway; names of forms and residue numbers follow that pathway's proteins.

Part of: Metabolism and regulation
Child pathways:
- Ascorbate biosynthesis
- Biotin biosynthesis II
- Chlorophyll a biosynthesis I
- Chlorophyll a biosynthesis II
- Chlorophyll cycle
- Flavin biosynthesis
- Folate polyglutamylation I
- Folate polyglutamylation II
- Gamma-glutamyl cycle
- Glutathione biosynthesis
- Glutathione redox reactions I
- Glutathione redox reactions II
- Methylerythritol phosphate pathway
- NAD biosynthesis I (from aspartate)
- Pantothenate and coenzyme A biosynthesis III
- Pantothenate biosynthesis I
- Pantothenate biosynthesis II
- Pantothenate biosynthesis III
- Phylloquinone biosynthesis
- Pyridoxal 5'-phosphate biosynthesis
- Pyridoxal 5'-phosphate salvage pathway
- Pyridoxamine anabolism
- Tetrahydrofolate biosynthesis I
- Tetrahydrofolate biosynthesis II
- Tetrapyrrole biosynthesis I
- Thiamine biosynthesis
- Vitamin E biosynthesis

Genes (sub-pathways included) (90): ORUFI01G00480, ORUFI01G01890, ORUFI01G08660, ORUFI01G28360, ORUFI01G37490, ORUFI01G40510, ORUFI01G43160, ORUFI01G48550, ORUFI02G02730, ORUFI02G03820, ORUFI02G05290, ORUFI02G05360, ORUFI02G12280, ORUFI02G22510, ORUFI02G24670, ORUFI02G28380, ORUFI02G29420, ORUFI02G30770, ORUFI02G34000, ORUFI02G38140, ORUFI02G38460, ORUFI03G00650, ORUFI03G01130, ORUFI03G04410, ORUFI03G06190, ORUFI03G12270, ORUFI03G12540, ORUFI03G17170, ORUFI03G18670, ORUFI03G28450, ORUFI03G34390, ORUFI03G39350, ORUFI03G42990, ORUFI04G03510, ORUFI04G18890, ORUFI04G20250, ORUFI04G22820, ORUFI04G23020, ORUFI04G31700, ORUFI05G02140, ORUFI05G10250, ORUFI05G13770, ORUFI05G17360, ORUFI05G20490, ORUFI05G21300, ORUFI05G24260, ORUFI05G27290, ORUFI06G02780, ORUFI06G03630, ORUFI06G05720, ORUFI06G13790, ORUFI06G28650, ORUFI07G04050, ORUFI07G04820, ORUFI07G05750, ORUFI07G13590, ORUFI07G21660, ORUFI07G23410, ORUFI08G06780, ORUFI08G08170, ORUFI08G08600, ORUFI08G21790, ORUFI08G23920, ORUFI08G24060, ORUFI08G24580, ORUFI08G25770, ORUFI09G13020, ORUFI09G16920, ORUFI09G18910, ORUFI09G20590, ORUFI10G04860, ORUFI10G08620, ORUFI10G10600, ORUFI10G13210, ORUFI10G15340, ORUFI10G15870, ORUFI11G02630, ORUFI11G10420, ORUFI11G14530, ORUFI11G15900, ORUFI11G20390, ORUFI11G22820, ORUFI12G02740, ORUFI12G06000, ORUFI12G08560, ORUFI12G10010, ORUFI12G12040, ORUFI12G13290, ORUFI12G19980, pgi